L-valine degradation in Shewanella violacea DSS12

Class: Amino-acid degradation. Proteins placed by automatic annotation (unreviewed entries).

Member: 3-hydroxyisobutyrate dehydrogenase (EC 1.1.1.31). Genes: mmsB (SVI_3098, D4ZAM4)
  3-hydroxy-2-methylpropanoate + NAD(+) = 2-methyl-3-oxopropanoate + NADH + H(+) [RHEA:17681]
